Biosynthesis of type II polyketide products - Streptomyces phaeoluteigriseus
KEGG pathway sphw01057
Organism: Streptomyces phaeoluteigriseus (Prokaryotes > Bacteria > Actinomycetota > Streptomyces)
Derived from the reference map by orthology, which does not show that the pathway is active here.
Class: Metabolism > Metabolism of terpenoids and polyketides

Chlortetracycline biosynthesis, pretetramide => chlortetracycline (module M00823, partly present)
1. Pretetramid => 6-Methylpretetramide. S-Adenosyl-L-methionine + Pretetramid <=> S-Adenosyl-L-homocysteine + 6-Methylpretetramide (R09189, EC 2.1.1.-). Catalysed by C-methyltransferase: NFX46_26155.
2. 6-Methylpretetramide => 4-Hydroxy-6-methylpretetramide. 6-Methylpretetramide + NADPH + Oxygen + H+ <=> 4-Hydroxy-6-methylpretetramide + NADP+ + H2O (R05463, EC 1.14.13.232). Catalysed by 6-methylpretetramide 4-monooxygenase: NFX46_24965.
3. 4-Hydroxy-6-methylpretetramide => 4-Keto-anhydrotetracycline. 4-Hydroxy-6-methylpretetramide + NADPH + Oxygen + H+ <=> 4-Keto-anhydrotetracycline + NADP+ + H2O (R05462, EC 1.14.13.233). Catalysed by 6-methylpretetramide 4-monooxygenase / 4-hydroxy-6-methylpretetramide 12a-monooxygenase: NFX46_25010.
  Alternative to steps 2-3: 6-Methylpretetramide => 4-Keto-anhydrotetracycline. 6-Methylpretetramide + 2 NADPH + 2 H+ + 2 Oxygen <=> 4-Keto-anhydrotetracycline + 2 NADP+ + 2 H2O (R09190, EC 1.14.13.232, 1.14.13.233). Catalysed by 6-methylpretetramide 4-monooxygenase / 4-hydroxy-6-methylpretetramide 12a-monooxygenase: NFX46_25010.
4. 4-Keto-anhydrotetracycline => 4-Amino-anhydrotetracycline. Reaction R09197. No gene is listed for this step.
5. 4-Amino-anhydrotetracycline => Anhydrotetracycline. 4-Amino-anhydrotetracycline + 2 S-Adenosyl-L-methionine <=> Anhydrotetracycline + 2 S-Adenosyl-L-homocysteine (R09191, EC 2.1.1.335). Catalysed by 4-amino-anhydrotetracycline N4-methyltransferase: mtmMI (NFX46_24915).
6. Anhydrotetracycline => 5a,11a-Dehydrotetracycline. Reaction R04060. No gene is listed for this step.
7. 5a,11a-Dehydrotetracycline => Tetracycline. Reaction R05459. No gene is listed for this step.
8. Tetracycline => Chlortetracycline. Tetracycline + FADH2 + Cl- + Oxygen + H+ <=> Chlortetracycline + FAD + 2 H2O (R11478, EC 1.14.19.49). Catalysed by tetracycline 7-halogenase / FADH2 O2-dependent halogenase: NFX46_19280.

Further reactions
  Nogalaviketone => Nogalavinone. Nogalaviketone + NADPH + H+ <=> Nogalavinone + NADP+ (R09329, EC 1.1.1.-). Catalysed by nogalaviketone/aklaviketone reductase: NFX46_24955.
  Aklaviketone => Aklavinone. Aklaviketone + NADPH + H+ <=> Aklavinone + NADP+ (R06682, EC 1.1.1.362). Catalysed by nogalaviketone/aklaviketone reductase: NFX46_24955.
  Reduced FMN + 6-Deoxydihydrokalafungin => FMN + Dihydrokalafungin. 6-Deoxydihydrokalafungin + Reduced FMN + Oxygen <=> Dihydrokalafungin + FMN + H2O (R09314, EC 1.14.14.-). Catalysed by two-component flavin-dependent monooxygenase: NFX46_12215.
  Auraviketone => Auramycinone. Auraviketone + NADPH + H+ <=> Auramycinone + NADP+ (R06677, EC 1.1.1.362). Catalysed by nogalaviketone/aklaviketone reductase: NFX46_24955.
  Dihydrokalafungin dihydroquinone form + Reduced FMN => FMN + DHKred-OH. Dihydrokalafungin dihydroquinone form + Reduced FMN + Oxygen <=> DHKred-OH + FMN + H2O (R09313, EC 1.14.14.-). Catalysed by two-component flavin-dependent monooxygenase: NFX46_12215.
  Tetrangomycin <=> Rabelomycin (R06656). Catalysed by bifunctional oxygenase/reductase: NFX46_12145.
  Rabelomycin <=> 11-Deoxylandomycinone (R09346). Catalysed by bifunctional oxygenase/reductase: NFX46_12145.
  Nonaketamide monocyclic intermediate <=> Nonaketamide tricyclic intermediate (R09188). Catalysed by cyclase: NFX46_24960.
  7,9,12-Decaketide intermediate 3 <=> Deoxynogalonate (R09325). Catalysed by cyclase: NFX46_24960.
  7,9,12-Decaketide intermediate 6 <=> 12-Deoxyaklanonic acid (R09326). Catalysed by cyclase: NFX46_24960.
  7,9,12-Decaketide intermediate 3 <=> UWM6 (R09340). Catalysed by cyclase: NFX46_12175.
  UWM6 <=> Rabelomycin (R09341). Catalysed by bifunctional hydroxylase/dehydrase: NFX46_12180.
  2,3-Dehydro-UWM6 <=> Dehydrorabelomycin (R09343). Catalysed by bifunctional hydroxylase/dehydrase: NFX46_12180.
  7,12-Decaketide intermediate 1 <=> Decaketide tricyclic intermediate (R09350). Catalysed by cyclase: NFX46_24960.

Other genes on the map
  NFX46_19275: flavin reductase family protein [K21297; EC 1.5.1.36]
